Organism: Cudoniella acicularis. Proteins placed by automatic annotation (unreviewed entries).

Member: 3-hydroxyisobutyrate dehydrogenase (EC 1.1.1.31). Genes: G7Y89_g5857 (A0A8H4RLN3)
  3-hydroxy-2-methylpropanoate + NAD(+) = 2-methyl-3-oxopropanoate + NADH + H(+) [RHEA:17681]

Pathway: L-valine degradation (amino-acid degradation) in Cudoniella acicularis.
